Glyoxylate cycle in Microlunatus antarcticus

Class: Carbohydrate metabolism. Proteins placed by automatic annotation (unreviewed entries).

Sub-pathway: (S)-malate from isocitrate
Step 2 of 2: malate synthase (EC 2.3.3.9). Genes: FHX39_003455 (A0A7W5JYK1)
  glyoxylate + acetyl-CoA + H2O = (S)-malate + CoA + H(+) [RHEA:18181]
